Organism: Solanum lycopersicum
Source: MapMan bin assignment (MapMan store resource 539)

Genes assigned to this bin (1):
- LOC101246987 (proline iminopeptidase)

MapMan bin: Protein homeostasis > proteolysis > serine-type peptidase activities > S33-class prolyl aminopeptidase families > prolyl aminopeptidase (PAP1)
Identifier: 19.4.2.11.1
Parent bin: Protein homeostasis > proteolysis > serine-type peptidase activities > S33-class prolyl aminopeptidase families
